# Sulfur metabolism - Chitinibacter mangrovi
KEGG pathway cmav00920
Organism: Chitinibacter mangrovi (Prokaryotes > Bacteria > Betaproteobacteria > Chitinibacter)
Genes are placed on KEGG's reference pathway by orthology. The organism may not use every step.
Only part of this genome's gene assignments is listed here.
Class: Metabolism > Energy metabolism

Sulfur is an essential element for life and the metabolism of organic sulfur compounds plays an important role in the global sulfur cycle. Sulfur occurs in various oxidation states ranging from +6 in sulfate to -2 in sulfide (H2S). Sulfate reduction can occur in both an energy consuming assimilatory pathway and an energy producing dissimilatory pathway. The assimilatory pathway, which is found in a wide range of organisms, produces reduced sulfur compounds for the biosynthesis of S-containing amino acids and does not lead to direct excretion of sulfide. In the dissimilatory pathway, which is restricted to obligatory anaerobic bacterial and archaeal lineages, sulfate (or sulfur) is the terminal electron acceptor of the respiratory chain producing large quantities of inorganic sulfide. Both pathways start from the activation of sulfate by reaction with ATP to form adenylyl sulfate (APS). In the assimilatory pathway APS is converted to 3'-phosphoadenylyl sulfate (PAPS) and then reduced to sulfite, and sulfite is further reduced to sulfide by the assimilatory sulfite reductase. In the dissimilatory pathway APS is directly reduced to sulfite, and sulfite is further reduced to sulfide by the dissimilatory sulfite reductase. The capacity for oxidation of sulfur is quite widespread among bacteria and archaea, comprising phototrophs and chemolithoautotrophs. The SOX (sulfur-oxidation) system is a well-known sulfur oxidation pathway and is found in both photosynthetic and non-photosynthetic sulfur-oxidizing bacteria. Green sulfur bacteria and purple sulfur bacteria carry out anoxygenic photosynthesis with reduced sulfur compounds such as sulfide and elemental sulfur, as well as thiosulfate (in some species with the SOX system), as the electron donor for photoautotrophic growth. In some chemolithoautotrophic sulfur oxidizers (such as Thiobacillus denitrificans), it has been suggested that dissimilatory sulfur reduction enzymes operate in the reverse direction, forming a sulfur oxidation pathway from sulfite to APS and then to sulfate.

Cysteine biosynthesis, serine => cysteine (module M00021, complete in this genome):
1. L-Serine => O-Acetyl-L-serine. L-Serine + Acetyl-CoA <=> O-Acetyl-L-serine + CoA (R00586, EC 2.3.1.30). Catalysed by serine O-acetyltransferase: epsC (ABHF33_15465).
2. O-Acetyl-L-serine + Hydrogen sulfide => L-Cysteine. O-Acetyl-L-serine + Hydrogen sulfide <=> L-Cysteine + Acetate (R00897, EC 2.5.1.47). Catalysed by cysteine synthase: cysK (ABHF33_05185).

Further reactions:
  Sulfate <=> Adenylyl sulfate. ATP + Sulfate <=> Diphosphate + Adenylyl sulfate (R00529, EC 2.7.7.4). Catalysed by sulfate adenylyltransferase subunit 1: cysN (ABHF33_10300); sulfate adenylyltransferase subunit 2: cysD (ABHF33_10295).
  Thiosulfate => Sulfite. Thiosulfate + Cyanide ion <=> Sulfite + Thiocyanate (R01931, EC 2.8.1.1). Catalysed by thiosulfate/3-mercaptopyruvate sulfurtransferase: ABHF33_12625.

Other genes on the map:
  cysT (ABHF33_15310): sulfate/thiosulfate transport system permease protein [K02046]

Modules complete in this genome:
  Cysteine biosynthesis, serine => cysteine (M00021)
